RNA biosynthesis > organelle machinery > transcriptional regulation > transcription factor (mTERF)
Vanilla planifolia, MapMan bin assignment (PLAZA 5.0)

Identifier: 15.6.2.2
Parent bin: RNA biosynthesis > organelle machinery > transcriptional regulation

Genes assigned to this bin (26):
HPP92_006119, HPP92_007898, HPP92_015761, HPP92_001099, HPP92_001704, HPP92_016818, HPP92_007883, HPP92_024612, HPP92_003142, HPP92_000192, HPP92_022026, HPP92_024250, HPP92_006666, HPP92_016806, HPP92_019471, HPP92_020942, HPP92_006942, HPP92_006271, HPP92_009724, HPP92_000997, HPP92_024230, HPP92_015760, HPP92_000245, HPP92_019182, HPP92_001705,
HPP92_026667
